A KEGG organism pathway
Organism: Rickettsia amblyommatis Ac37 (Prokaryotes > Bacteria > Alphaproteobacteria > Rickettsia)
The steps and any description are KEGG's general ones. This genome's genes are matched to them by orthology.

Reactions
  L-Aspartate => 4-Phospho-L-aspartate. ATP + L-Aspartate <=> ADP + 4-Phospho-L-aspartate (R00480, EC 2.7.2.4). Catalysed by aspartate kinase: AL573_06720.
  4-Phospho-L-aspartate => L-Aspartate 4-semialdehyde. L-Aspartate 4-semialdehyde + Orthophosphate + NADP+ <=> 4-Phospho-L-aspartate + NADPH + H+ (R02291, EC 1.2.1.11). Catalysed by aspartate-semialdehyde dehydrogenase: AL573_02745.
  Glycine <=> L-Serine. 5,10-Methylenetetrahydrofolate + Glycine + H2O <=> Tetrahydrofolate + L-Serine (R00945, EC 2.1.2.1). Catalysed by glycine hydroxymethyltransferase: glyA (AL573_06640).
  Dihydrolipoylprotein => Lipoylprotein. Dihydrolipoylprotein + NAD+ <=> Lipoylprotein + NADH + H+ (R03815, EC 1.8.1.4). Catalysed by dihydrolipoyl dehydrogenase: AL573_07090, AL573_04980.
  Glycine => 5-Aminolevulinate. Succinyl-CoA + Glycine <=> 5-Aminolevulinate + CoA + CO2 (R00830, EC 2.3.1.37). Catalysed by 5-aminolevulinate synthase: AL573_00090.
  L-Serine => Phosphatidylserine. CDP-diacylglycerol + L-Serine <=> CMP + Phosphatidylserine (R01800, EC 2.7.8.8). Catalysed by CDP-diacylglycerol---serine O-phosphatidyltransferase: AL573_02155.

Compounds on the reference map, across all species
CO2; Ammonia; Pyruvate; Glycine; Glyoxylate; L-Aspartate; L-Serine; L-Tryptophan; L-Cysteine; Tetrahydrofolate; 2-Oxobutanoate; Choline; 5,10-Methylenetetrahydrofolate; Hydroxypyruvate; L-Threonine; 3-Phospho-D-glycerate; Sarcosine; D-Glycerate; L-Homoserine; Creatine; 5-Aminolevulinate; L-Aspartate 4-semialdehyde; Methylglyoxal; Betaine aldehyde; Guanidinoacetate; 2-Phospho-D-glycerate; Betaine; D-Serine; 1,3-Diaminopropane; O-Phospho-L-serine; N,N-Dimethylglycine; O-Phospho-L-homoserine; [Protein]-S8-aminomethyldihydrolipoyllysine; Aminoacetone; Lipoylprotein; L-Cystathionine; Phosphatidylserine; Dihydrolipoylprotein; 4-Phospho-L-aspartate; (R)-1-Aminopropan-2-ol; 3-Phosphonooxypyruvate; L-2,4-Diaminobutanoate; L-2-Amino-3-oxobutanoic acid; L-Allothreonine; Ectoine; N(gamma)-Acetyldiaminobutyrate; 5-Hydroxyectoine; N(alpha)-Acetyl-L-2,4-diaminobutyrate

Name of this pathway: Glycine, serine and threonine metabolism - Rickettsia amblyommatis Ac37
KEGG pathway rab00260
Class: Metabolism > Amino acid metabolism

Serine is derived from 3-phospho-D-glycerate, an intermediate of glycolysis, and glycine is derived from serine. Threonine is an essential amino acid, which animals cannot synthesize. In bacteria and plants, threonine is derived from aspartate.

Related pathways
  Glycolysis / Gluconeogenesis; Citrate cycle (TCA cycle); Purine metabolism; Alanine, aspartate and glutamate metabolism; Cysteine and methionine metabolism; Valine, leucine and isoleucine biosynthesis; Lysine biosynthesis; Cyanoamino acid metabolism; D-Amino acid metabolism; Glycerophospholipid metabolism; Pyruvate metabolism; Glyoxylate and dicarboxylate metabolism; Propanoate metabolism; Methane metabolism; Porphyrin metabolism
